Monobactam biosynthesis - Sagittula sp. MA-2
KEGG pathway sagz00261
Organism: Sagittula sp. MA-2 (Prokaryotes > Bacteria > Alphaproteobacteria > Sagittula)
Genes are placed on KEGG's reference pathway by orthology. The organism may not use every step.
Class: Metabolism > Biosynthesis of other secondary metabolites

Reactions:
L-Aspartate => 4-Phospho-L-aspartate. ATP + L-Aspartate <=> ADP + 4-Phospho-L-aspartate (R00480, EC 2.7.2.4). Catalysed by aspartate kinase: QNI11_15500, QNI11_19095.
Sulfate => Adenylyl sulfate. ATP + Sulfate <=> Diphosphate + Adenylyl sulfate (R00529, EC 2.7.7.4). Catalysed by sulfate adenylyltransferase: QNI11_01050.
Pyruvate + L-Aspartate 4-semialdehyde => (2S,4S)-4-Hydroxy-2,3,4,5-tetrahydrodipicolinate. L-Aspartate 4-semialdehyde + Pyruvate <=> (2S,4S)-4-Hydroxy-2,3,4,5-tetrahydrodipicolinate + H2O (R10147, EC 4.3.3.7). Catalysed by 4-hydroxy-tetrahydrodipicolinate synthase: dapA (QNI11_04040), QNI11_19165.
(2S,4S)-4-Hydroxy-2,3,4,5-tetrahydrodipicolinate => 2,3,4,5-Tetrahydrodipicolinate. 2,3,4,5-Tetrahydrodipicolinate + NAD+ + H2O <=> (2S,4S)-4-Hydroxy-2,3,4,5-tetrahydrodipicolinate + NADH + H+ (R04198, EC 1.17.1.8). Catalysed by 4-hydroxy-tetrahydrodipicolinate reductase: dapB (QNI11_03985).
(2S,4S)-4-Hydroxy-2,3,4,5-tetrahydrodipicolinate => 2,3,4,5-Tetrahydrodipicolinate. 2,3,4,5-Tetrahydrodipicolinate + NADP+ + H2O <=> (2S,4S)-4-Hydroxy-2,3,4,5-tetrahydrodipicolinate + NADPH + H+ (R04199, EC 1.17.1.8). Catalysed by 4-hydroxy-tetrahydrodipicolinate reductase: dapB.
(S)-4-Hydroxymandelate => 4-Hydroxyphenylglyoxylate. (S)-4-Hydroxymandelate + Oxygen <=> 4-Hydroxyphenylglyoxylate + Hydrogen peroxide (R06633, EC 1.1.3.46). Catalysed by 4-hydroxymandelate oxidase: QNI11_27255.

Other genes on the map:
QNI11_20085: aspartate-semialdehyde dehydrogenase [K00133; EC 1.2.1.11]
